TBC/RABGAPs

Organism: Canis familiaris
Source: Reactome R-CFA-8854214

Inferred computationally, by protein orthology, from the curated human pathway; names of forms and residue numbers follow that pathway's proteins.

Part of: Rab regulation of trafficking

Evidence (PubMed): 17901050, 16855591, 16136184, 22251903, 11252952, 23303910, 19603039, 26272922

Steps (the source gives no order):

1. TBC RabGAPs accelerate GTP hydrolysis by RAB35
RAB35:GTP [clathrin-coated endocytic vesicle membrane] + H2O [cytosol] => RAB35:GDP [clathrin-coated endocytic vesicle membrane] + Pi [cytosol]
Catalyst: RAB35:GTP [clathrin-coated endocytic vesicle membrane], GTPase activity (EC 3.6.5.-)
Activated by: RAB35 specific TBC RabGAPs [cytosol]
Where:
  RAB35:GTP = complex of RAB35, GTP
  RAB35:GDP = complex of GDP, RAB35
  RAB35 specific TBC RabGAPs = any of TBC1D10A, TBC1D10C, TBC1D13, TBC1D24
Evidence (PubMed): 16950109, 20159556, 22762500, 19729655, 21458671, 18354496, 27535913, 27329675, 20404108, 22226746

2. TBC1D10A (EPI64) binds ARF6:GTP
TBC1D10A [microvillus] + ARF6:GTP [recycling endosome membrane] => TBC1D10A:ARF6:GTP [recycling endosome membrane]
Where:
  ARF6:GTP = complex of ARF6, GTP
  TBC1D10A:ARF6:GTP = complex of TBC1D10A, ARF6:GTP
Evidence (PubMed): 17145964, 22219378

3. TBC1D25 (OATL1) binds ATG8 homologues
TBC1D25 [autophagosome] + ATG8 homologues [autophagosome membrane] => TBC1D25:ATG8 homoogues [autophagosome membrane]
Where:
  ATG8 homologues = any of GABARAP, GABARAPL2
  TBC1D25:ATG8 homoogues = complex of TBC1D25, ATG8 homologues
Evidence (PubMed): 21383079

4. TBC1D17 binds OPTN:RAB8A
OPTN:RAB8:GTP [recycling endosome membrane] + TBC1D17 [recycling endosome] => OPTN:RAB8:GTP:TBC1D17 [recycling endosome membrane]
Where:
  OPTN:RAB8:GTP = complex of OPTN, RAB8:GTP
  RAB8:GTP = complex of RAB8B, GTP
  OPTN:RAB8:GTP:TBC1D17 = complex of OPTN:RAB8:GTP, TBC1D17
Evidence (PubMed): 22854040

5. TBC1D25 accelerates GTP hydrolysis by RAB33B
RAB33:GTP [Golgi membrane] + H2O [cytosol] => RAB33:GDP [Golgi membrane] + Pi [cytosol]
Catalyst: RAB33:GTP [Golgi membrane], GTPase activity (EC 3.6.5.-)
Activated by: TBC1D25 [autophagosome]
Where:
  RAB33:GTP = complex of RAB33, GTP
  RAB33 = any of RAB33A, RAB33B
  RAB33:GDP = complex of GDP, RAB33
Evidence (PubMed): 21383079

6. TBC1D10A binds JFC1
SYTL1 [microvillus membrane] + TBC1D10A [microvillus] => TBC1D10A:JFC1 [microvillus membrane]
Where:
  TBC1D10A:JFC1 = complex of SYTL1, TBC1D10A
Evidence (PubMed): 22219378

7. TBC1D15 accelerates GTP hydrolysis by RAB7
H2O [cytosol] + RAB7:GTP [lysosomal membrane] => RAB7:GDP [lysosomal membrane] + Pi [cytosol]
Catalyst: RAB7:GTP [lysosomal membrane], GTPase activity (EC 3.6.5.-)
Activated by: TBC1D15 [cytosol]
Where:
  RAB7:GTP = complex of GTP, RAB7
  RAB7 = any of RAB7A(1-207), RAB7B
  RAB7:GDP = complex of GDP, RAB7
Evidence (PubMed): 16055087, 20363736

8. TBC1D7 binds TSC1-TSC2 complex
TBC1D7 + TSC1:TSC2 => TBC1D7:TSC1:TSC2
Compartment: cytosol
Where:
  TSC1:TSC2 = complex of TSC2, TSC1
  TBC1D7:TSC1:TSC2 = complex of TBC1D7, TSC1:TSC2
Evidence (PubMed): 20095038, 22795129, 17658474, 18466115

9. TBC1D2A accerlates GTP hydrolysis by RAB7
RAB7A:GTP [lysosomal membrane] + H2O [cytosol] => RAB7A:GDP [lysosomal membrane] + Pi [cytosol]
Catalyst: RAB7A:GTP [lysosomal membrane], GTPase activity (EC 3.6.5.-)
Activated by: TBC1D2 [cytosol]
Where:
  RAB7A:GTP = complex of GTP, RAB7A(1-207)
  RAB7A:GDP = complex of GDP, RAB7A(1-207)
Evidence (PubMed): 20116244, 23562278

10. TBC1D16 accelerates GTP hydrolysis by RAB4A
GGC-RAB4A:GTP [cytoplasmic vesicle membrane] + H2O [cytosol] => Pi [cytosol] + GGC-RAB4A:GDP [cytoplasmic vesicle membrane]
Catalyst: GGC-RAB4A:GTP [cytoplasmic vesicle membrane], GTPase activity (EC 3.6.5.-)
Activated by: TBC1D16 [cytosol]
Where:
  GGC-RAB4A:GTP = complex of GTP, GGC-RAB4A
  GGC-RAB4A: with S-geranylgeranyl-L-cysteine at 216, S-geranylgeranyl-L-cysteine at 218
  GGC-RAB4A:GDP = complex of GGC-RAB4A, GDP
Evidence (PubMed): 23019362

Participating genes (24): ARF6, GABARAP, GABARAPL2, OPTN, RAB33A, RAB33B, RAB35, RAB4A, RAB7A, RAB7B, RAB8B, SYTL1, TBC1D10A, TBC1D10C, TBC1D13, TBC1D15, TBC1D16, TBC1D17, TBC1D2, TBC1D24, TBC1D25, TBC1D7, TSC1, TSC2